spermine biosynthesis

Organism: Elaeis guineensis
Source: OilpalmCyc enzyme list, placed on PMN pathways by enzyme name (computationally predicted pathway/genome database)

Reaction steps:
1. S-adenosyl-L-methionine + H+ => S-adenosyl 3-(methylsulfanyl)propylamine + CO2 (EC 4.1.1.50; SAMDECARB-RXN)
   enzyme: S-adenosylmethionine decarboxylase, encoded by p5.00_sc00056_p0014, p5.00_sc00009_p0200, p5.00_sc00203_p0003, p5.00_sc00203_p0018, p5.00_sc00019_p0123, p5.00_sc00042_p0015
2. spermidine + S-adenosyl 3-(methylsulfanyl)propylamine => H+ + spermine + S-methyl-5'-thioadenosine (EC 2.5.1.22; SPERMINE-SYNTHASE-RXN)
   enzyme: spermine synthase, encoded by p5.00_sc00126_p0030, p5.00_sc00001_p0308

Genes (8): p5.00_sc00056_p0014, p5.00_sc00009_p0200, p5.00_sc00203_p0003, p5.00_sc00203_p0018, p5.00_sc00019_p0123, p5.00_sc00042_p0015, p5.00_sc00126_p0030, p5.00_sc00001_p0308

Identifier: ARGSPECAT-PWY
Pathway class: Amide, Amidine, Amine, and Polyamine Biosynthesis
Part of: superpathway of polyamine biosynthesis
Linked pathways: spermine -> β-alanine biosynthesis; S-adenosyl-L-methionine -> S-adenosyl-L-methionine biosynthesis; spermidine -> spermidine biosynthesis I
Evidence in the reference record: experimental
References: PMID 3157043, 9573363

Summary (from the reference record of this pathway):
General Information: The polyamines (the most common of which are putrescine, spermidine and spermine) are a group of positively charged organic polycations that are involved in many biological processes, including binding to nucleic acids, stabilizing membranes, and stimulating several enzymes. In plants, polyamines have been involved in senescence and morphogenesis [PMID 11537482]. Their specific molecular functions in vivo are however not yet fully understood. putrescine and spermidine are found in all life forms, and spermine is found mostly in eukaryotes. spermine is formed by the addition of a propylamine moiety to spermidine, catalyzed by an aminopropyltransferase termed spermine synthase. The propylamine group is transferred from S-adenosyl 3-(methylthio)propylamine, which is produced by the action of the pyruvoyl-containing enzyme adenosylmethionine decarboxylase. The other product of the aminopropyltransferase reaction is S-methyl-5'-thioadenosine (MTA), which is recycled back to L-methionine.
